Trehalose biosynthesis in Roseateles aquatilis

Class: Glycan biosynthesis. Proteins placed by automatic annotation (unreviewed entries).

Member: trehalose-phosphatase (EC 3.1.3.12). Genes: otsB (CDN99_07635, A0A246JI63)
  alpha,alpha-trehalose 6-phosphate + H2O = alpha,alpha-trehalose + phosphate [RHEA:23420]
